# Biotin-Carboxyl Carrier Protein Assembly (SMP0361684)

Organism: Acinetobacter junii SH205
Category: Metabolite Pathway / Metabolic
Propagated by homology from SMP0002079

## Description
The assembly of a biotin-carboxyl carrier protein starts with a biotin carboxyl carrier protein monomer interacting with an ATP, and a biotin through a biotin -acetyl-coa-carboxylase ligase resulting in the release of a hydrogen ion, an AMP, a diphosphate and a biotynylated BCCP monomer. The latter compound reacts spontaneously to create a biotinylated BCCP dimer. This compound in turn reacts with a hydrogen carbonate and an ATP driven biotin carboxylase resulting in the release of ADP, a hydrogen Ion , a phosphate and a carboxylated biotinylated BCCP dimer. This complex can be degraded by reacting with water, an acetyl0CoA, and an ATP driven acetyl-CoA carboxyltransferase resulting in the release of a hydrogen ion, a phosphate, an ADP, a malonyl-CoA and a biotynylated BCCP dimer

## Reactions among these elements
1. Adenosine triphosphate + Biotin + Biotin-Carboxyl Carrying Protein => Hydrogen Ion + Adenosine monophosphate + Pyrophosphate + Biotinylated [BCCP monomer]; catalysed by biotin-[acetyl-CoA carboxylase] synthetase
2. Biotinylated [BCCP monomer] => a biotinylated [BCCP dimer]

## Proteins
Acetyl-coenzyme A carboxylase carboxyl transferase subunit alpha; Acetyl-coenzyme A carboxylase carboxyl transferase subunit beta; Biotin carboxylase; Biotin carboxyl carrier protein of acetyl-CoA carboxylase

## Genes in the diagram
HMPREF0026_01708, accA, accD, HMPREF0026_00012, accB

## Compounds and other labels in the diagram
a biotinylated [BCCP dimer]; Acetyl-CoA; Adenosine diphosphate; Adenosine monophosphate; Adenosine triphosphate; Biotin; Biotin-Carboxyl Carrying Protein; Biotinylated [BCCP monomer]; carboxylated-biotinylated [BCCP dimer]; Hydrogen carbonate; Hydrogen Ion; Malonyl-CoA; Phosphate; Pyrophosphate; Water